Organism: Metallosphaera sedula DSM 5348, genome GCA_000016605.1 (Crenarchaeota); 17 of 23 orthologous groups of one pathway present.

- AroGA, 3-deoxy-D-arabino-heptulosonate 7-phosphate (DAHP) synthase (COG2876; EC 2.5.1.54): Msed_1876 (ABP96016.1, 330 aa)
- AroB, 3-dehydroquinate synthetase (COG0337; EC 4.2.3.4): Msed_1875 (ABP96015.1, 348 aa)
- AroD, 3-dehydroquinate dehydratase (COG0710; EC 4.2.1.10): Msed_1870 (ABP96010.1, 204 aa)
- AroE, Shikimate 5-dehydrogenase (COG0169; EC 1.1.1.25): Msed_1874 (ABP96014.1, 272 aa)
- AroK2, Archaeal shikimate kinase (COG1685; EC 2.7.1.71): Msed_1872 (ABP96012.1, 266 aa)
- AroA, 5-enolpyruvylshikimate-3-phosphate synthase (COG0128; EC 2.5.1.19): Msed_1871 (ABP96011.1, 391 aa)
- AroC, Chorismate synthase (COG0082; EC 4.2.3.5): Msed_1873 (ABP96013.1, 390 aa)
- PheA, Chorismate mutase (COG1605; EC 5.4.99.5): Msed_1877 (ABP96017.1, 344 aa)
- PheA2, Prephenate dehydratase (COG0077; EC 4.2.1.51): Msed_0012 (ABP94189.1, 206 aa)
- TyrA, Prephenate dehydrogenase (COG0287; EC 1.3.1.12): Msed_1877 (ABP96017.1, 344 aa)
- TrpE, Anthranilate/para-aminobenzoate synthases component I (COG0147): Msed_1687 (ABP95842.1, 420 aa)
- PabA, Anthranilate/para-aminobenzoate synthase component II (glutamine amidotransferase) (COG0512): Msed_1686 (ABP95841.1, 193 aa)
- TrpD, Anthranilate phosphoribosyltransferase glycosyltransferase domain (COG0547; EC 2.4.2.18): Msed_1689 (ABP95844.1, 343 aa)
- TrpF, Phosphoribosylanthranilate isomerase (COG0135; EC 5.3.1.24): Msed_1688 (ABP95843.1, 194 aa)
- TrpC, Indole-3-glycerol phosphate synthase (COG0134; EC 4.1.1.48): Msed_1685 (ABP95840.1, 250 aa)
- TrpA, Tryptophan synthase alpha chain (COG0159; EC 4.2.1.20): Msed_1690 (ABP95845.1, 243 aa)
- TrpB2, Predicted alternative tryptophan synthase beta-subunit (paralog of TrpB) (COG1350; EC 4.2.1.20): Msed_1691 (ABP95846.1, 424 aa)
Not found in this genome: AroG1 (COG0722), AroG2 (COG3200), AroQ (COG0757), AroK (COG0703), AroH (COG4401), TrpB (COG0133)

Pathway or system: Aromatic amino acid biosynthesis.
